# Enzyme classification > EC_1 oxidoreductases > EC_1.2 oxidoreductase acting on aldehyde or oxo group of donor

Organism: Oryza sativa Kitaake
Source: MapMan bin assignment (PLAZA 5.0)

Genes assigned to this bin (5):
- OsKitaake04g210900
- OsKitaake12g055000
- OsKitaake02g267700
- OsKitaake11g058600
- OsKitaake02g267400

Identifier: 50.1.2
Parent bin: Enzyme classification > EC_1 oxidoreductases
